Metabolic network bigg_iAF692 of Methanosarcina barkeri MS: one group of reactions.

- Dihydrodipicolinate reductase (NADPH) (DHDPRy): NADPH + H(+) + (S)-2,3-dihydrodipicolinate => NADP(+) + (S)-2,3,4,5-tetrahydrodipicolinate [cytoplasm]. Genes: Mbar_A1151
- Ribonucleoside-diphosphate reductase (ADP) (RNDR1): ADP + Thioredoxin => [thioredoxin]-disulfide + dADP + H2O [cytoplasm]. Genes: Mbar_A3615
- Ribonucleoside-diphosphate reductase (GDP) (RNDR2): GDP + Thioredoxin => [thioredoxin]-disulfide + dGDP + H2O [cytoplasm]. Genes: Mbar_A3615
- Ribonucleoside-diphosphate reductase (CDP) (RNDR3): CDP + Thioredoxin => [thioredoxin]-disulfide + dCDP + H2O [cytoplasm]. Genes: Mbar_A3615
- Ribonucleoside-diphosphate reductase (UDP) (RNDR4): UDP + Thioredoxin => [thioredoxin]-disulfide + dUDP + H2O [cytoplasm]. Genes: Mbar_A3615
- Ribonucleoside triphosphate reductase ATP (RNTR1): ATP + Thioredoxin => [thioredoxin]-disulfide + dATP + H2O [cytoplasm]. Genes: Mbar_A1037
- Ribonucleoside triphosphate reductase GTP (RNTR2): GTP + Thioredoxin => [thioredoxin]-disulfide + dGTP + H2O [cytoplasm]. Genes: Mbar_A1037
- Ribonucleoside triphosphate reductase CTP (RNTR3): CTP + Thioredoxin => [thioredoxin]-disulfide + dCTP + H2O [cytoplasm]. Genes: Mbar_A1037
- Ribonucleoside triphosphate reductase UTP (RNTR4): UTP + Thioredoxin => [thioredoxin]-disulfide + dUTP + H2O [cytoplasm]. Genes: Mbar_A1037
- Formate dehydrogenase (FDH): NAD(+) + formate => NADH + CO2 [cytoplasm]. Genes: Mbar_A1561 and Mbar_A1562

Group: Oxidoreductases: acting on CH or CH2 groups (EC 1.17)
